Lipid metabolism > lipid degradation > fatty acid degradation > auxiliary degradation activities > dienoyl-CoA reductase
Erigeron canadensis, MapMan bin assignment (PLAZA 5.0)

Identifier: 5.7.3.5.3
Parent bin: Lipid metabolism > lipid degradation > fatty acid degradation > auxiliary degradation activities

Genes assigned to this bin (2):
- ECA246G5026
- ECA240G1189
